Type II secretion/Type IV pili in Bdellovibrio bacteriovorus HD100

Genome GCF_000196175.1 (Bdellovibrionota); 14 of 27 orthologous groups present.

- GspC, Type II secretion system/type IV pili GspC/PulC/PilP protein, contains PDZ domain (COG3031): BD_RS07270 (WP_011164078.1, 304 aa)
- GspD, Type II/type III secretion systems/type IV pilus secretin GspD/PulD/PilQ/YscC/InvG/EscC/HrcC,GspD/ SctC family (COG1450): BD_RS07265 (WP_011164077.1, 765 aa), BD_RS16070 (WP_011165840.1, 222 aa)
- GspE, Type II secretion system/type IV pilus assembly ATPase GspE/PulE/PilB (COG2804): BD_RS06840 (WP_011163991.1, 566 aa), BD_RS07260 (WP_231839313.1, 534 aa)
- GspF, Type II secretion system/type IV pilus membrane platform protein GspF/PulF/PilC (COG1459): BD_RS06850 (WP_011163993.1, 405 aa), BD_RS07255 (WP_011164075.1, 405 aa)
- GspL, Type II secretion system/type IV pilus alignment protein GspL/PulL/PilM (COG4972): BD_RS03950 (WP_011163410.1, 351 aa), BD_RS07210 (WP_157865667.1, 555 aa)
- GspM, Type II secretion system/type IV pilus alignment protein GspM/PulM/PilN (COG3166): BD_RS03955 (WP_011163411.1, 203 aa)
- GspO, Type II secretion system/type IV prepilin peptidase GspO/PulO/PilD (COG1989): BD_RS03945 (WP_080558977.1, 262 aa)
- GspO, Type II secretion system/type IV prepilin peptidase GspO/PulO/PilD (COG2165): BD_RS07225 (WP_041583511.1, 293 aa), BD_RS07230 (WP_011164069.1, 166 aa), BD_RS07235 (WP_011164070.1, 194 aa), BD_RS07240 (WP_011164071.1, 136 aa), BD_RS12470 (WP_011165117.1, 325 aa), BD_RS12475 (WP_011165118.1, 162 aa)
- ComE, Type II secretion system/DNA uptake membrane channel ComE/HofQ (COG4796): BD_RS03970 (WP_011163414.1, 726 aa)
- PilO, Type II secretion system/type IV pilus alignment protein PilO (COG3167): BD_RS03960 (WP_011163412.1, 197 aa)
- PilE, Type IV pilus minor pilin/pseudopilin PilE (COG4968): BD_RS18395 (WP_011163788.1, 190 aa)
- PilF, Type IV pilus assembly pilotin PilF, contains TPR repeats (COG3063): BD_RS00350 (WP_144313890.1, 965 aa), BD_RS01030 (WP_011162826.1, 627 aa), BD_RS12845 (WP_011165193.1, 588 aa), BD_RS17520 (WP_011166130.1, 251 aa), BD_RS17570 (WP_011166140.1, 443 aa)
- PilT, Type IV pilus retraction ATPase PilT/PilU (COG2805): BD_RS06845 (WP_011163992.1, 347 aa), BD_RS17630 (WP_011166152.1, 367 aa)
- PilV, Type IV pilus minor pilin/pseudopilin PilV (COG4967): BD_RS11705 (WP_041583580.1, 254 aa)
Not found in this genome: EpsS (COG6003), FimT (COG4970), GspN (COG6001), GspS (COG6002), PulJ (COG4795), FimV (COG3170), PilA (COG4969), PilJ (COG6004), PilW (COG4966), PilX (COG4726), PilY1 (COG3419), PilX2 (COG6006), PilY2 (COG6005)
